Phosphatidylglycerol biosynthesis in Bondarzewia mesenterica

Class: Phospholipid metabolism. Proteins placed by automatic annotation (unreviewed entries).

Sub-pathway: phosphatidylglycerol from CDP-diacylglycerol
Step 1 of 2: CDP-diacylglycerol--glycerol-3-phosphate 1-phosphatidyltransferase (EC 2.7.8.5). Genes: EW146_g565 (A0A4S4M6J7)
  a CDP-1,2-diacyl-sn-glycerol + sn-glycerol 3-phosphate = a 1,2-diacyl-sn-glycero-3-phospho-(1'-sn-glycero-3'-phosphate) + CMP + H(+) [RHEA:12593]
